Organism: Ramlibacter agri. Proteins placed by automatic annotation (unreviewed entries).

Sub-pathway: L-cysteine from L-serine
Step 2 of 2: cysteine synthase (EC 2.5.1.47). Genes: cysM (HHL11_08390, A0A848GZL8)
  O-acetyl-L-serine + hydrogen sulfide = L-cysteine + acetate [RHEA:14829]

Pathway: L-cysteine biosynthesis (amino-acid biosynthesis) in Ramlibacter agri.
